Pathway: Peptidoglycan biosynthesis - Blautia luti
KEGG pathway blui00550
Organism: Blautia luti (Prokaryotes > Bacteria > Clostridia > Blautia)
Projected from a reference pathway through KEGG orthologs, so not all of it need apply to this organism.
Only part of this genome's gene assignments is listed here.
Class: Metabolism > Glycan biosynthesis and metabolism

Reactions
* UDP-N-acetyl-alpha-D-glucosamine => UDP-N-acetyl-3-(1-carboxyvinyl)-D-glucosamine. Phosphoenolpyruvate + UDP-N-acetyl-alpha-D-glucosamine <=> UDP-N-acetyl-3-(1-carboxyvinyl)-D-glucosamine + Orthophosphate (R00660, EC 2.5.1.7). Catalysed by UDP-N-acetylglucosamine 1-carboxyvinyltransferase: Blut17040_00130, murA (Blut17040_27630).
* UDP-N-acetyl-3-(1-carboxyvinyl)-D-glucosamine => UDP-N-acetylmuramate. UDP-N-acetylmuramate + NAD+ <=> UDP-N-acetyl-3-(1-carboxyvinyl)-D-glucosamine + NADH + H+ (R03191, EC 1.3.1.98). Catalysed by UDP-N-acetylmuramate dehydrogenase: murB (Blut17040_25630).
* UDP-N-acetylmuramate => UDP-N-acetylmuramoyl-L-alanine. ATP + UDP-N-acetylmuramate + L-Alanine <=> ADP + Orthophosphate + UDP-N-acetylmuramoyl-L-alanine (R03193, EC 6.3.2.8). Catalysed by UDP-N-acetylmuramate--alanine ligase: murC (Blut17040_02900).
* UDP-N-acetylmuramoyl-L-alanine => UDP-N-acetylmuramoyl-L-alanyl-D-glutamate. ATP + UDP-N-acetylmuramoyl-L-alanine + D-Glutamate <=> ADP + Orthophosphate + UDP-N-acetylmuramoyl-L-alanyl-D-glutamate (R02783, EC 6.3.2.9). Catalysed by UDP-N-acetylmuramoylalanine--D-glutamate ligase: murD (Blut17040_27650).
* UDP-N-acetylmuramoyl-L-alanyl-gamma-D-glutamyl-L-lysine + D-Alanyl-D-alanine => UDPMurNAc(oyl-L-Ala-D-gamma-Glu-L-Lys-D-Ala-D-Ala). ATP + UDP-N-acetylmuramoyl-L-alanyl-gamma-D-glutamyl-L-lysine + D-Alanyl-D-alanine <=> ADP + Orthophosphate + UDPMurNAc(oyl-L-Ala-D-gamma-Glu-L-Lys-D-Ala-D-Ala) (R04573, EC 6.3.2.10). Catalysed by UDP-N-acetylmuramoyl-tripeptide--D-alanyl-D-alanine ligase: Blut17040_29510.
* UDPMurNAc(oyl-L-Ala-D-gamma-Glu-L-Lys-D-Ala-D-Ala) + di-trans,poly-cis-Undecaprenyl phosphate => MurAc(oyl-L-Ala-D-gamma-Glu-L-Lys-D-Ala-D-Ala)-diphospho-undecaprenol. UDPMurNAc(oyl-L-Ala-D-gamma-Glu-L-Lys-D-Ala-D-Ala) + di-trans,poly-cis-Undecaprenyl phosphate <=> UMP + MurAc(oyl-L-Ala-D-gamma-Glu-L-Lys-D-Ala-D-Ala)-diphospho-undecaprenol (R05629, EC 2.7.8.13). Catalysed by phospho-N-acetylmuramoyl-pentapeptide-transferase: mraY (Blut17040_27660).
* MurAc(oyl-L-Ala-D-gamma-Glu-L-Lys-D-Ala-D-Ala)-diphospho-undecaprenol => Undecaprenyl-diphospho-N-acetylmuramoyl-(N-acetylglucosamine)-L-alanyl-gamma-D-glutamyl-L-lysyl-D-alanyl-D-alanine. MurAc(oyl-L-Ala-D-gamma-Glu-L-Lys-D-Ala-D-Ala)-diphospho-undecaprenol + UDP-N-acetyl-alpha-D-glucosamine <=> Undecaprenyl-diphospho-N-acetylmuramoyl-(N-acetylglucosamine)-L-alanyl-gamma-D-glutamyl-L-lysyl-D-alanyl-D-alanine + UDP (R05662, EC 2.4.1.227). Catalysed by UDP-N-acetylglucosamine--N-acetylmuramyl-(pentapeptide) pyrophosphoryl-undecaprenol N-acetylglucosamine transferase: Blut17040_02740.
* Undecaprenyl-diphospho-N-acetylmuramoyl-(N-acetylglucosamine)-L-alanyl-gamma-D-glutamyl-L-lysyl-D-alanyl-D-alanine => Undecaprenyl-diphospho-N-acetylmuramoyl-(N-acetylglucosamine)-L-alanyl-D-isoglutaminyl-L-lysyl-D-alanyl-D-alanine. ATP + Undecaprenyl-diphospho-N-acetylmuramoyl-(N-acetylglucosamine)-L-alanyl-gamma-D-glutamyl-L-lysyl-D-alanyl-D-alanine + Ammonia <=> ADP + Orthophosphate + Undecaprenyl-diphospho-N-acetylmuramoyl-(N-acetylglucosamine)-L-alanyl-D-isoglutaminyl-L-lysyl-D-alanyl-D-alanine (R05030, EC 6.3.5.13). Catalysed by lipid II isoglutaminyl synthase (glutamine-hydrolysing): Blut17040_25260; lipid II isoglutaminyl synthase (glutamine-hydrolysing): Blut17040_25270.
* UDP-N-acetylmuramoyl-L-alanyl-D-glutamate => UDP-N-acetylmuramoyl-L-alanyl-gamma-D-glutamyl-meso-2,6-diaminopimelate. ATP + UDP-N-acetylmuramoyl-L-alanyl-D-glutamate + meso-2,6-Diaminoheptanedioate <=> ADP + Orthophosphate + UDP-N-acetylmuramoyl-L-alanyl-gamma-D-glutamyl-meso-2,6-diaminopimelate (R02788, EC 6.3.2.13). Catalysed by UDP-N-acetylmuramoyl-L-alanyl-D-glutamate--2,6-diaminopimelate ligase: Blut17040_27850.
* UDP-N-acetylmuramoyl-L-alanyl-gamma-D-glutamyl-meso-2,6-diaminopimelate + D-Alanyl-D-alanine => UDP-N-acetylmuramoyl-L-alanyl-D-glutamyl-6-carboxy-L-lysyl-D-alanyl-D-alanine. ATP + UDP-N-acetylmuramoyl-L-alanyl-gamma-D-glutamyl-meso-2,6-diaminopimelate + D-Alanyl-D-alanine <=> ADP + Orthophosphate + UDP-N-acetylmuramoyl-L-alanyl-D-glutamyl-6-carboxy-L-lysyl-D-alanyl-D-alanine (R04617, EC 6.3.2.10). Catalysed by UDP-N-acetylmuramoyl-tripeptide--D-alanyl-D-alanine ligase: Blut17040_29510.
* UDP-N-acetylmuramoyl-L-alanyl-D-glutamyl-6-carboxy-L-lysyl-D-alanyl-D-alanine + di-trans,poly-cis-Undecaprenyl phosphate => Undecaprenyl-diphospho-N-acetylmuramoyl-L-alanyl-D-glutamyl-meso-2,6-diaminopimeloyl-D-alanyl-D-alanine. UDP-N-acetylmuramoyl-L-alanyl-D-glutamyl-6-carboxy-L-lysyl-D-alanyl-D-alanine + di-trans,poly-cis-Undecaprenyl phosphate <=> UMP + Undecaprenyl-diphospho-N-acetylmuramoyl-L-alanyl-D-glutamyl-meso-2,6-diaminopimeloyl-D-alanyl-D-alanine (R05630, EC 2.7.8.13). Catalysed by phospho-N-acetylmuramoyl-pentapeptide-transferase: mraY.
* Undecaprenyl-diphospho-N-acetylmuramoyl-L-alanyl-D-glutamyl-meso-2,6-diaminopimeloyl-D-alanyl-D-alanine => Undecaprenyl-diphospho-N-acetylmuramoyl-(N-acetylglucosamine)-L-alanyl-D-glutamyl-meso-2,6-diaminopimeloyl-D-alanyl-D-alanine. Undecaprenyl-diphospho-N-acetylmuramoyl-L-alanyl-D-glutamyl-meso-2,6-diaminopimeloyl-D-alanyl-D-alanine + UDP-N-acetyl-alpha-D-glucosamine <=> Undecaprenyl-diphospho-N-acetylmuramoyl-(N-acetylglucosamine)-L-alanyl-D-glutamyl-meso-2,6-diaminopimeloyl-D-alanyl-D-alanine + UDP (R05032, EC 2.4.1.227). Catalysed by UDP-N-acetylglucosamine--N-acetylmuramyl-(pentapeptide) pyrophosphoryl-undecaprenol N-acetylglucosamine transferase: Blut17040_02740.
* UDP-N-acetyl-3-(1-carboxyvinyl)-D-glucosamine => UDP-N-acetylmuramate. UDP-N-acetylmuramate + NADP+ <=> UDP-N-acetyl-3-(1-carboxyvinyl)-D-glucosamine + NADPH + H+ (R03192, EC 1.3.1.98). Catalysed by UDP-N-acetylmuramate dehydrogenase: murB.
* D-Alanine <=> D-Alanyl-D-alanine. ATP + 2 D-Alanine <=> ADP + Orthophosphate + D-Alanyl-D-alanine (R01150, EC 6.3.2.4). Catalysed by D-alanine-D-alanine ligase: Blut17040_29520.
* trans,trans-Farnesyl diphosphate => di-trans,poly-cis-Undecaprenyl diphosphate. trans,trans-Farnesyl diphosphate + 8 Isopentenyl diphosphate <=> di-trans,poly-cis-Undecaprenyl diphosphate + 8 Diphosphate (R06447, EC 2.5.1.31). Catalysed by undecaprenyl diphosphate synthase: Blut17040_09090.
* di-trans,poly-cis-Undecaprenyl diphosphate => di-trans,poly-cis-Undecaprenyl phosphate. di-trans,poly-cis-Undecaprenyl diphosphate + H2O <=> di-trans,poly-cis-Undecaprenyl phosphate + Orthophosphate (R05627, EC 3.6.1.27). Catalysed by undecaprenyl-diphosphatase: Blut17040_04440, Blut17040_15180.

Other genes on the map
* Blut17040_13250: FtsW\/RodA\/SpoVE family cell cycle protein [K03588; EC 2.4.99.28]
* spoVE_1 (Blut17040_23910): stage V sporulation protein E [K03588; EC 2.4.99.28]
* spoVE_2 (Blut17040_27640): stage V sporulation protein E [K03588; EC 2.4.99.28]
* Blut17040_13260: penicillin-binding protein 2 [K05364]
* Blut17040_05870: PBP1A family penicillin-binding protein [K05366; EC 2.4.99.28, 3.4.16.4]
* rodA (Blut17040_15710): rod shape-determining protein RodA [K05837; EC 2.4.99.28]
* Blut17040_01280: hypothetical protein [K07258; EC 3.4.16.4]
* Blut17040_04320: hypothetical protein [K07258; EC 3.4.16.4]
* Blut17040_12830: D-alanyl-D-alanine carboxypeptidase family protein [K07258; EC 3.4.16.4]
* Blut17040_12890: D-alanyl-D-alanine carboxypeptidase family protein [K07258; EC 3.4.16.4]
* Blut17040_15700: hypothetical protein [K07258; EC 3.4.16.4]
* Blut17040_32390: D-alanyl-D-alanine carboxypeptidase [K07258; EC 3.4.16.4]
* Blut17040_00480: hypothetical protein [K07260; EC 3.4.17.14]
